Glycerolipid metabolism - Mycobacteroides salmoniphilum
KEGG pathway msal00561
Organism: Mycobacteroides salmoniphilum (Prokaryotes > Bacteria > Actinomycetota > Mycobacteroides)
Genes are placed on KEGG's reference pathway by orthology. The organism may not use every step.
Class: Metabolism > Lipid metabolism

[Reactions]
D-Glyceraldehyde <=> D-Glycerate. D-Glyceraldehyde + NAD+ + H2O <=> D-Glycerate + NADH + H+ (R01752, EC 1.2.1.3). Catalysed by aldehyde dehydrogenase (NAD+): ald_1 (DSM43276_01084), geoB (DSM43276_04342), alkH (DSM43276_04438).
D-Glycerate => 2-Phospho-D-glycerate. D-Glycerate + ATP <=> 2-Phospho-D-glycerate + ADP (R08572, EC 2.7.1.165). Catalysed by glycerate 2-kinase: garK (DSM43276_01750).
Glycerol <=> D-Glyceraldehyde. Glycerol + NADP+ <=> D-Glyceraldehyde + NADPH + H+ (R01041, EC 1.1.1.2). Catalysed by alcohol dehydrogenase (NADP+): adhC2_1 (DSM43276_01374).
